One subsystem of EMBL GEMs Saccharomonospora xinjiangensis XJ 54, a genome-scale metabolic model of Saccharomonospora xinjiangensis XJ 54: 4 reactions.
The model file names no subsystems; reactions are grouped by the subsystem or pathway that their identifiers have in BiGG, VMH, KEGG or MetaCyc, so a group may be only a fragment of its pathway.

- Undecaprenyl phosphate + UDPgalactose => UMP + Undecaprenyl-diphosphate-galactose in the cytosol. Galactosyltransferase LPS O antigen biosynthesis, no gene assigned.
- DTDP-L-rhamnose + Undecaprenyl-diphosphate-galactose => DTDP + H+ + Undecaprenyl-diphosphate-galactose-rhamnose in the cytosol. Rhamnosyl transferase LPS O antigen biosynthesis, no gene assigned.
- GDP-D-mannose + Undecaprenyl-diphosphate-galactose-rhamnose => GDP + H+ + Undecaprenyl-diphosphate-galactose-rhamnose-mannose in the cytosol. Mannosyl transferase LPS O antigen biosynthesis, no gene assigned.
- Undecaprenyl-diphosphate-galactose-rhamnose-mannose + CDP-abequose => CDP + H+ + Undecaprenyl diphosphate galactose-rhamnose-mannose-abequose in the cytosol. Abequosyl transferase LPS O antigen biosynthesis, no gene assigned.

Subsystem: Lipopolysaccharide Biosynthesis / Recycling